AGORA2 Streptococcus sp 2 1 36FAA: Histidine metabolism
Organism: Streptococcus sp 2 1 36FAA
15 reactions and 15 genes.

reaction | equation | compartment | EC | gene rule | PMID
ATP phosphoribosyltransferase | ATP + 5-Phospho-alpha-D-ribose 1-diphosphate => Diphosphate + 1-(5-Phosphoribosyl)-ATP | cytosol | 2.4.2.17 | 469609.3.1372_1.peg or 469609.3.1373_2.peg | -
phosphoribosyl-ATP pyrophosphatase | H2O + 1-(5-Phosphoribosyl)-ATP => H+ + Diphosphate + 1-(5-Phosphoribosyl)-AMP | cytosol | 3.6.1.31 | 469609.3.1365_4.peg | -
phosphoribosyl-AMP cyclohydrolase | H2O + 1-(5-Phosphoribosyl)-AMP => 1-(5-Phosphoribosyl)-5-[(5-phosphoribosylamino)methylideneamino]imidazole-4-carboxamide | cytosol | 3.5.4.19 | 469609.3.1366_5.peg | -
1-(5-phosphoribosyl)-5-[(5-phosphoribosylamino)methylideneamino)imidazole-4-carboxamide isomerase | 1-(5-Phosphoribosyl)-5-[(5-phosphoribosylamino)methylideneamino]imidazole-4-carboxamide <=> 5-[(5-phospho-1-deoxyribulos-1-ylamino)methylideneamino]-1-(5-phosphoribosyl)imidazole-4-carboxamide | cytosol | 5.3.1.16 | 469609.3.1368_6.peg | -
Imidazole-glycerol-3-phosphate synthase | L-glutamine + 5-[(5-phospho-1-deoxyribulos-1-ylamino)methylideneamino]-1-(5-phosphoribosyl)imidazole-4-carboxamide => 5-Amino-1-(5-Phospho-D-ribosyl)imidazole-4-carboxamide + D-erythro-1-(Imidazol-4-yl)glycerol 3-phosphate + L-glutamate + H+ | cytosol | 2.4.2.- | 469609.3.1369_7.peg | -
imidazoleglycerol-phosphate dehydratase | D-erythro-1-(Imidazol-4-yl)glycerol 3-phosphate => H2O + 3-(Imidazol-4-yl)-2-oxopropyl phosphate | cytosol | 4.2.1.19 | 469609.3.1370_8.peg | -
Histidinol-phosphate aminotransferase (EC 2.6.1.9) | 2-Oxoglutarate + L-Histidinol phosphate <=> L-glutamate + 3-(Imidazol-4-yl)-2-oxopropyl phosphate | cytosol | 2.6.1.9 | 469609.3.1374_9.peg | -
histidinol-phosphatase | H2O + L-Histidinol phosphate => L-Histidinol + phosphate | cytosol | 3.1.3.15 | 469609.3.1364_11.peg | -
histidinol dehydrogenase | H2O + L-Histidinol + 2 NAD+ => 3 H+ + L-histidine + 2 NADH | cytosol | 1.1.1.23 | 469609.3.1371_15.peg | -
Histidase | L-histidine => Ammonium + Urocanate | cytosol | 4.3.1.3 | 469609.3.peg.1831 | -
Urocanase | H2O + Urocanate => 4-Imidazolone-5-propanoate | cytosol | 4.2.1.49 | 469609.3.peg.1825 | -
Imidazolonepropionase | 4-Imidazolone-5-propanoate + H2O => N-Formimidoyl-L-glutamate + H+ | cytosol | 3.5.2.7 | 469609.3.peg.1824 | -
formimidoylglutamase | N-Formimidoyl-L-glutamate + H2O + H+ => Formamide + L-glutamate | cytosol | 3.5.3.8 | 469609.3.peg.1833 | -
L-histidinol:NAD+ oxidoreductase | L-Histidinol + NAD+ <=> H+ + L-Histidinal + NADH | cytosol | - | 469609.3.peg.1371 | -
L-histidinal:NAD+ oxidoreductase | H2O + L-Histidinal + NAD+ => 2 H+ + L-histidine + NADH | cytosol | - | 469609.3.peg.1371 | -